Selenocompound metabolism - Litorilituus sediminis
KEGG pathway lsd00450
Organism: Litorilituus sediminis (Prokaryotes > Bacteria > other Gammaproteobacteria > Litorilituus)
Genes are placed on KEGG's reference pathway by orthology. The organism may not use every step.
Only part of this genome's gene assignments is listed here.
Class: Metabolism > Metabolism of other amino acids

[Reactions]
- L-Selenocysteine => L-Alanine + Hydrogen selenide. L-Selenocysteine + Reduced acceptor <=> Hydrogen selenide + L-Alanine + Acceptor (R03599, EC 4.4.1.16). Catalysed by cysteine desulfurase / selenocysteine lyase: sufS (EMK97_03960).
- Selenate => Adenylyl selenate. ATP + Selenate <=> Diphosphate + Adenylyl selenate (R04929, EC 2.7.7.4). Catalysed by sulfate adenylyltransferase subunit 1: cysN (EMK97_00535); sulfate adenylyltransferase subunit 2: cysD (EMK97_00530).
- L-Selenocysteine => L-Selenocystathionine. O-Phosphorylhomoserine + L-Selenocysteine <=> L-Selenocystathionine + Orthophosphate (R04944, EC 2.5.1.48). Catalysed by cystathionine gamma-synthase: metB (EMK97_09225).
- L-Selenocystathionine => Selenohomocysteine. L-Selenocystathionine + H2O <=> Selenohomocysteine + Ammonia + Pyruvate (R04941, EC 4.4.1.13). Catalysed by cysteine-S-conjugate beta-lyase: EMK97_01550.
- Selenohomocysteine => L-Selenomethionine. Selenohomocysteine + 5-Methyltetrahydropteroyltri-L-glutamate <=> L-Selenomethionine + Tetrahydropteroyltri-L-glutamate (R09365, EC 2.1.1.13, 2.1.1.14). Catalysed by 5-methyltetrahydrofolate--homocysteine methyltransferase: EMK97_06870; 5-methyltetrahydropteroyltriglutamate--homocysteine methyltransferase: EMK97_13605, EMK97_16805.
- L-Selenomethionine => Methaneselenol. L-Selenomethionine + H2O <=> Methaneselenol + Ammonia + 2-Oxobutanoate (R04770, EC 4.4.1.11). Catalysed by methionine-gamma-lyase: megL (EMK97_00025).
- L-Selenomethionine => Selenomethionyl-tRNA(Met). ATP + L-Selenomethionine + tRNA(Met) <=> AMP + Diphosphate + Selenomethionyl-tRNA(Met) (R04773, EC 6.1.1.10). Catalysed by methionyl-tRNA synthetase: EMK97_02650.
- L-Selenocysteine => L-Selenocystathionine. O-Succinyl-L-homoserine + L-Selenocysteine <=> L-Selenocystathionine + Succinate (R04946, EC 2.5.1.48). Catalysed by cystathionine gamma-synthase: metB.
- Selenite => Hydrogen selenide. Hydrogen selenide + 3 NADP+ + 3 H2O <=> Selenite + 3 NADPH + 5 H+ (R03596, EC 1.8.1.9). Catalysed by thioredoxin reductase (NADPH): trxB (EMK97_02380), EMK97_10460.
- Methylselenic acid => Methaneselenol. 2 NADPH + 2 H+ + Methylselenic acid <=> 2 NADP+ + 2 H2O + Methaneselenol (R09372, EC 1.8.1.9). Catalysed by thioredoxin reductase (NADPH): trxB, EMK97_10460.
